CDP-diacylglycerol biosynthesis in Stenotrophomonas maltophilia K279a

Class: Phospholipid metabolism. Proteins placed by automatic annotation (unreviewed entries).

Sub-pathway: CDP-diacylglycerol from sn-glycerol 3-phosphate
Step 1 of 3: glycerol-3-phosphate 1-O-acyltransferase (EC 2.3.1.15). Genes: plsB (Smlt0102, B2FU60)
  sn-glycerol 3-phosphate + an acyl-CoA = a 1-acyl-sn-glycero-3-phosphate + CoA [RHEA:15325]
Step 3 of 3: phosphatidate cytidylyltransferase (EC 2.7.7.41). Genes: cdsA (Smlt1501, B2FIA3)
  a 1,2-diacyl-sn-glycero-3-phosphate + CTP + H(+) = a CDP-1,2-diacyl-sn-glycerol + diphosphate [RHEA:16229]
